EMBL GEMs Sunxiuqinia dokdonensis DH1, a genome-scale metabolic model of Sunxiuqinia dokdonensis DH1: subsystems with one or two reactions
The model file names no subsystems; reactions are grouped by the subsystem or pathway that their identifiers have in BiGG, VMH, KEGG or MetaCyc, so a group may be only a fragment of its pathway.

Ubiquinone and other terpenoid-quinone biosynthesis
- 2-Oxoglutarate + H+ + Isochorismate -> 2-Succinyl-6-hydroxy-2,4-cyclohexadiene-1-carboxylate + CO2 + Pyruvate in the cytosol. 2 succinyl 6 hydroxy 2 4 cyclohexadiene 1 carboxylate synthase (EC 2.2.1.9, 2.5.1.64, 4.1.1.71), encoded by WP_053182993.1.

Propanoate metabolism
- ATP + CoA + Propionate (n-C3:0) -> AMP + Propanoyl-CoA + Diphosphate in the cytosol. Acetyl-CoA synthase (propionate) (EC 6.2.1.17), encoded by WP_053186575.1 or WP_053188025.1.
- CoA + NAD+ + (S)-Methylmalonate semialdehyde -> CO2 + NADH + Propanoyl-CoA in the cytosol. (S)-Methylmalonate semialdehyde:NAD+ oxidoreductase (CoA-propanoylating) (EC 1.2.1.27), encoded by WP_053179564.1.

Nucleotides
- DAMP + DATP <-> 2 DADP in the cytosol. Adenylate kinase (d form), encoded by WP_053178792.1.
- ATP + H+ + Sulfate -> Adenosine 5'-phosphosulfate + Diphosphate in the cytosol. Sulfate adenylyltransferase (EC 2.7.7.4), encoded by WP_053180197.1 and WP_053180198.1.

Thiamine metabolism
- 5-amino-1-(5-phospho-D-ribosyl)imidazole + 2 H+ -> 4-Amino-5-hydroxymethyl-2-methylpyrimidine + Glycolaldehyde + Phosphate in the cytosol. 4 amino 5 hydroxymethyl 2 methylpyrimidine synthetase, no gene assigned.

Coenzymes and prosthetic groups
- 5-amino-1-(5-phospho-D-ribosyl)imidazole + H2O -> 4-Amino-5-hydroxymethyl-2-methylpyrimidine + Glycolaldehyde + 0.5 O2 + Phosphate in the cytosol. 4 amino 5 hydroxymethyl 2 methylpyrimidine synthetase, no gene assigned.

IMP Biosynthesis
- 5-amino-1-(5-phospho-D-ribosyl)imidazole + CO2 <-> 5-amino-1-(5-phospho-D-ribosyl)imidazole-4-carboxylate + H+ in the cytosol. Phosphoribosylaminoimidazole carboxylase (EC 4.1.1.21), encoded by WP_053178787.1.

Glycerolipid metabolism
- D-Glyceraldehyde + H+ + NADPH -> Glycerol + NADP+ in the cytosol. Alcohol dehydrogenase  glycerol  NADP (EC 1.1.1.72), encoded by WP_053179243.1.

Tryptophan metabolism
- H2O + NAD+ + Indole 3 acetaldehyde -> 2 H+ + NADH + Indole 3 acetate in the cytosol. Aldehyde dehydrogenase (indole-3-acetaldehyde, NAD) (EC 1.2.1.3), no gene assigned.

Phenylalanine, tyrosine and tryptophan biosynthesis
- Chorismate + Ammonium -> Anthranilate + H+ + H2O + Pyruvate in the cytosol. Anthranilate synthase 2 (EC 4.1.3.27), encoded by WP_053179902.1 and WP_053179903.1.

beta-Alanine metabolism
- Beta-Alanine + Pyruvate <-> L-Alanine + Malonate semialdehyde in the cytosol. B alanine pyruvate aminotransferase (EC 2.6.1.18), no gene assigned.

Alternate Carbon and Nitrogen source, Amines and Polyamines Metabolism
- H2O + Choline sulfate -> Choline + H+ + Sulfate in the cytosol. CHOLINE-SULFATASE-RXN (EC 3.1.6.6), encoded by WP_053179954.1.

Membrane bioenergetics
- 4 H+ [cytosol] + 0.5 O2 [cytosol] + Menaquinol 7 [cytosol] -> H2O [cytosol] + 4 H+ [extracellular space] + Menaquinone 7 [cytosol]. Menauinol oxidase  72 protons, no gene assigned.
- H+ + NADH + Menaquinone 7 -> NAD+ + Menaquinol 7 in the cytosol. NADH dehydrogenase  Menaquinone 7  no proton, encoded by WP_053186410.1.

Folate biosynthesis
- Dihydroneopterin -> Glycolaldehyde + 2 Amino 4 hydroxy 6 hydroxymethyl 7 8 dihydropteridine in the cytosol. Dihydroneopterin aldolase, encoded by WP_053180361.1 or WP_053182367.1.

Riboflavin metabolism
- GTP + 3 H2O -> Formate + 2 H+ + Diphosphate + 2 5 Diamino 6 hydroxy 4 5 phosphoribosylamino pyrimidine in the cytosol. GTP cyclohydrolase II, encoded by WP_053178988.1 or WP_053184142.1.
- H+ + H2O + 2 5 Diamino 6 hydroxy 4 5 phosphoribosylamino pyrimidine -> 5-Amino-6-(5'-phosphoribosylamino)uracil + Ammonium in the cytosol. Diaminohydroxyphosphoribosylaminopyrimidine deaminase, encoded by WP_053178632.1.

Pyrimidine catabolism
- 5,6-dihydrouracil + NADP+ <-> H+ + NADPH + Uracil in the cytosol. Dihydrouracil dehydrogenase (NADP) (EC 1.3.1.2), encoded by WP_053180581.1 or WP_053188515.1 or WP_082326624.1.

Valine, leucine and isoleucine degradation
- H2O + 2-Methylprop-2-enoyl-CoA -> (S)-3-Hydroxyisobutyryl-CoA in the cytosol. 3-hydroxyacyl-CoA dehydratase (3-hydroxyisobutyryl-CoA) (mitochondria) (EC 4.2.1.17), no gene assigned.

Iron uptake and metabolism
- 2 Flavodoxin semi oxidized + NADPH -> 2 Flavodoxin reduced + H+ + NADP+ in the cytosol. Flavodoxin reductase (NADPH), encoded by WP_053180046.1 and WP_082326440.1.

Respiratory chain
- NADP+ + Reduced ferredoxin <-> H+ + NADPH + Oxidized ferredoxin in the cytosol. FRDO (EC 1.18.1.2), encoded by WP_053179728.1 and WP_082326272.1.

Glycine, serine and threonine metabolism
- Glycine + H+ + Lipoylprotein -> CO2 + S Aminomethyldihydrolipoylprotein in the cytosol. Glycine-cleavage complex (EC 1.4.4.2), no gene assigned.

One carbon pool by folate
- 5,6,7,8-Tetrahydrofolate + S Aminomethyldihydrolipoylprotein -> 5,10-Methylenetetrahydrofolate + Ammonium + Dihydrolipolprotein in the cytosol. Glycine cleavage complex (EC 2.1.2.10), encoded by WP_053183291.1.

Putative Transporters
- D-Glucarate [extracellular space] + H+ [extracellular space] <-> D-Glucarate [cytosol] + H+ [cytosol]. D-glucarate transport via proton symport, reversible, no gene assigned.

Glucan Metabolism
- 3 H2O + Beta-1,3/1,4-glucan (Barley, n=4, Glc beta1->3,4 Glc) -> 4 D-Glucose in the cytosol. Glucan hydrolysis by beta-1,4- and beta-1,3 glucosidase, encoded by WP_053187152.1 or WP_053188005.1.
- 5 H2O + Beta-1,3/1,4-glucan (Barley, n=6, Glc beta1->3,4 Glc) -> 6 D-Glucose in the cytosol. Glucan hydrolysis by beta-1,4- and beta-1,3 glucosidase, encoded by WP_053187152.1 or WP_053188005.1.

Glyoxylate and dicarboxylate metabolism
- Glyoxylate + H2O + O2 -> H+ + Hydrogen peroxide + Oxalate in the cytosol. Glyoxylate dehydrogenase (EC 1.2.3.5), encoded by WP_053184236.1.
- Glyoxylate + L-Serine <-> Glycine + Hydroxypyruvate in the cytosol. Serine-glyoxilate aminotransferase (EC 2.6.1.45), no gene assigned.

Glyoxylate Metabolism
- ATP + (R)-Glycerate -> 3-Phospho-D-glycerate + ADP + H+ in the cytosol. Glycerate kinase (EC 2.7.1.31), encoded by WP_053180942.1.

Glycogen Metabolism
- 1124 H2O + Glycogen (n=1500 repeat units) (glc alpha 1,4/6 glc) -> 750 D-Glucose + 375 Maltose in the extracellular space. Glycogen hydrolysis by samylases, encoded by WP_053185268.1.

Calvin cycle/Pentose phosphate pathway
- (R)-S-Lactoylglutathione <-> Reduced glutathione + Methylglyoxal in the cytosol. Glyoxalase I; Ni-dependent (EC 4.4.1.5), no gene assigned.

Glutathione metabolism
- 2 Reduced glutathione + Hydrogen peroxide -> Oxidized glutathione + 2 H2O in the cytosol. Glutathione peridoxase (EC 1.11.1.9), encoded by WP_053179247.1 or WP_053182707.1 or WP_053182728.1.

Nitrite metabolism
- 2 H+ + NADH + Hydroxylamine -> H2O + NAD+ + Ammonium in the cytosol. Hydroxylamine reductase (EC 1.7.99.1), encoded by WP_053183187.1.

Tyrosine metabolism
- 2-Hydroxyhepta-2-4-dienedioate <-> 2-Oxohept-3-ene-1,7-dioate in the cytosol. 2-hydroxyhepta-2,4-diene-1,7-dioate isomerase, encoded by WP_053182032.1.

Fatty acid elongation
- Acetyl-CoA + 20 H+ + 7 Malonyl-CoA + 14 NADPH -> 7 CO2 + 8 CoA + 6 H2O + Hexadecanoate (n-C16:0) + 14 NADP+ in the cytosol. B-ketoacyl synthetase (palmitate, n-C16:0) (EC 2.3.1.85), encoded by WP_053181684.1 and WP_053188450.1.

Laminarine Metabolism
- H2O + Laminaribiose -> 2 D-Glucose in the cytosol. Laminaribiase, encoded by WP_053188005.1.
- 14 H2O + Laminarin (n=30 repeat units, beta -1,3 glc) -> 15 Laminaribiose in the extracellular space. Laminarinase (extracellular), encoded by WP_053187152.1.

Inositol phosphate metabolism
- D-Glucose 6-phosphate -> 1D-myo-Inositol 1-phosphate in the cytosol. Myo Inositol 1 phosphate synthase (EC 5.5.1.4), no gene assigned.

1 2 Propanediol Catabolism
- CoA + NAD+ + Propanal <-> H+ + NADH + Propanoyl-CoA in the cytosol. Methylmalonate-semialdehyde dehydrogenase (propanol) (EC 1.2.1.87), encoded by WP_053179564.1.

Inositol Metabolism
- CoA + Malonate semialdehyde + NAD+ -> Acetyl-CoA + CO2 + NADH in the cytosol. Methylmalonate-semialdehyde dehydrogenase (malonic semialdehyde) (EC 1.2.1.27), encoded by WP_053179564.1.

Nicotinate and nicotinamide metabolism
- H+ + Nicotinate + 5-Phospho-alpha-D-ribose 1-diphosphate -> Nicotinate D-ribonucleotide + Diphosphate in the cytosol. NAPRTase (EC 2.4.2.11), encoded by WP_053183276.1.

Other
- H+ + Ammonia <-> Ammonium in the cytosol. Ammomnium proton dissociation, spontaneous (no gene).

Biomass and maintenance functions
- ATP + H2O -> ADP + H+ + Phosphate in the cytosol. Nucleoside-triphosphatase (ATP) (EC 3.6.4.9), encoded by WP_053179149.1 or WP_053179673.1 or WP_053185041.1.
- ATP + H2O -> ADP + H+ + Phosphate in the cytosol. ATP maintenance requirement (EC 3.6.1.15, 3.6.1.3, 3.6.1.5), spontaneous (no gene).

Nitrate Reduction Pathway
- 5 H+ + Nitrite + 2 Ferredoxin (reduced form 4:2) -> H2O + 2 Ferredoxin (oxidized form 4:2) + Hydroxylamine in the cytosol. Nitrite Reductase (hydroxylamine forming), no gene assigned.

Gluconeogenesis
- H+ + Pyruvate + Lipoamide -> CO2 + S-Acetyldihydrolipoamide in the cytosol. Pyruvate dehydrogenase (lipoamide) (EC 1.2.4.1), encoded by WP_053182462.1 or WP_053184197.1.
- CoA + S-Acetyldihydrolipoamide <-> Acetyl-CoA + Dihydrolipoamide in the cytosol. Pyruvate dehydrogenase (dihydrolipoamide) reversible (EC 2.3.1.12), encoded by WP_053182469.1.

Redox Metabolism
- Hydrogen peroxide + Methanol -> Formaldehyde + 2 H2O in the cytosol. Peroxidase (multiple substrates) (EC 1.11.1.7), encoded by WP_053184195.1.

Vitamin B6 metabolism
- O2 + Pyridoxine -> Hydrogen peroxide + Pyridoxal in the cytosol. Pyridoxine oxidase (EC 1.4.3.5), encoded by WP_053184688.1.

Pyridoxine Metabolism
- 2 Hydrogen peroxide + Pyridoxamine -> 2 H2O + Ammonium + 0.5 O2 + Pyridoxal in the cytosol. Pyridoxal oxidase (EC 1.4.3.5), encoded by WP_053184688.1.

Galactose metabolism
- H2O + Raffinose -> D-Galactose + Sucrose in the cytosol. Raffinose galactohydrolase (EC 3.2.1.22), encoded by WP_053183420.1.

Raffinose Metabolism
- H2O + Raffinose -> D-Fructose + Melibiose in the cytosol. Raffinose hydrolyzing enzyme (EC 3.2.1.26), encoded by WP_053183774.1 or WP_053186645.1 or WP_082326377.1.

Alternate Carbon source
- H2O + Raffinose -> D-Fructose + Melibiose in the periplasm. Raffinose hydrolase (EC 3.2.1.26), encoded by WP_053183774.1 or WP_053186645.1.

PEP-dependent transporter
- Phosphoenolpyruvate [cytosol] + D-Sorbitol [extracellular space] -> Pyruvate [cytosol] + D-Sorbitol 6-phosphate [cytosol]. D-sorbitol transport via PEP:Pyr PTS, no gene assigned.

Secondary transporters
- H+ [extracellular space] + D-Sorbitol [extracellular space] -> H+ [cytosol] + D-Sorbitol [cytosol]. D sorbitol transport in via proton symport, encoded by WP_053183338.1.

Aromatic Compound degradation
- 4 H+ + Succinyl-CoA + Benzoate <-> Succinate + Benzoyl-CoA in the cytosol. Succinyl:benzoate CoA transferase, encoded by WP_053179806.1.
- 4-Hydroxybenzoate + Succinyl-CoA <-> Succinate + 4 hydroxybenoyl CoA in the cytosol. Succinyl:4-hydroxybenzoate CoA transferase, encoded by WP_053179806.1.

SUCC transport
- ATP [cytosol] + H2O [cytosol] + Succinate [extracellular space] -> ADP [cytosol] + H+ [cytosol] + Phosphate [cytosol] + Succinate [cytosol]. Succinate transport via ABC system, encoded by WP_053180309.1.

Phosphate and sulfur
- 4 H+ + 3 NADPH + Sulfite -> 3 H2O + Hydrogen sulfide + 3 NADP+ in the cytosol. Sulfite reductase  NADPH2 (EC 1.8.1.2), encoded by WP_053184009.1 or WP_053184063.1.

Lipopolysaccharide biosynthesis
- DTDP-L-rhamnose + NADP+ <-> DTDP-4-dehydro-6-deoxy-L-mannose + H+ + NADPH in the cytosol. DTDP-4-dehydrorhamnose reductase (EC 1.1.1.133), encoded by WP_053182764.1.

Cofactor and Prosthetic Group Metabolism
- Hydrogen peroxide + Reduced thioredoxin -> 2 H2O + Oxidized thioredoxin in the cytosol. Hydrogen peroxide reductase (thioredoxin) (EC 1.11.1.16), encoded by (WP_053179011.1 and WP_053184603.1) or (WP_053184603.1 and WP_053187650.1).

Nucleotide interconversion
- DUMP + Reduced FMN + 5,10-Methylenetetrahydrofolate -> DTMP + FMN + 5,6,7,8-Tetrahydrofolate in the cytosol. TMDSf (EC 2.1.1.45), no gene assigned.